One subsystem of AGORA2 Vitreoscilla massiliensis CSUR P2036, a genome-scale metabolic model of Vitreoscilla massiliensis CSUR P2036, version 2.01: 4 reactions and 15 genes.

reaction | equation | compartment | EC | gene rule | PMID
Aminobutyraldehyde Dehydrogenase | 4-Aminobutanal + H2O + NAD+ -> 4-Aminobutanoate + 2 H+ + NADH | cytosol | 1.2.1.-, 1.2.1.19, 1.2.1.3 | (BN3003_RS04735 or BN3003_RS00865 or BN3003_RS16760 or BN3003_RS15890 or BN3003_RS00415 or BN3003_RS01305 or BN3003_RS04660 or BN3003_RS02415 or BN3003_RS10895 or BN3003_RS04890 or BN3003_RS12295) or BN3003_RS15230 | -
4-Aminobutyraldehyde:nad[c]+ oxidoreductase | 4-Aminobutanal + H2O + NADP+ <-> 4-Aminobutanoate + 2 H+ + NADPH | cytosol | 1.2.1.3 | BN3003_RS00865 or BN3003_RS16760 or BN3003_RS15890 or BN3003_RS04735 or BN3003_RS02415 or BN3003_RS10895 or BN3003_RS04890 or BN3003_RS12295 or BN3003_RS00415 or BN3003_RS01305 or BN3003_RS04660 | -
Beta-Aminopropion Aldehyde:NAD+ Oxidoreductase | beta-Aminopropion aldehyde + H2O + NAD+ -> beta-alanine + 2 H+ + NADH | cytosol | - | BN3003_RS00865 or BN3003_RS15890 or BN3003_RS16760 or BN3003_RS04735 or BN3003_RS02415 or BN3003_RS12295 or BN3003_RS10895 or BN3003_RS04890 or BN3003_RS01305 or BN3003_RS00415 or BN3003_RS04660 | -
B-alanine-pyruvate aminotransferase | beta-alanine + Pyruvate <-> L-alanine + 3-oxopropanoate | cytosol | 2.6.1.18 | BN3003_RS16770 or BN3003_RS01315 or BN3003_RS16045 | -

Subsystem: Beta-alanine metabolism